Path2Models BMID000000141339: Reactions with no subsystem
Organism: Anolis carolinensis
21 reactions and 30 genes.

- H(+) + UDP + ADP ⇌ UTP (3-) + AMP in the intracellular. Uridine triphosphate:AMP phosphotransferase (EC 2.7.4.10), encoded by ak3. KEGG R00157.
- CoA + ATP + 3-hydroxypropanoate ⇌ 3-hydroxypropanoyl-CoA(4-) + ADP + phosphate in the intracellular. R03157 (EC 3.1.2.4, 6.2.1.-), encoded by hibch. KEGG R03157.
- H(+) + 3-methyl-2-oxobutanoate + Enzyme N6-(lipoyl)lysine ⇌ CO(2) + [Dihydrolipoyllysine-residue (2-methylpropanoyl)transferase] S-(2-methylpropanoyl)dihydrolipoyllysine in the intracellular. 3-methyl-2-oxobutanoate:[dihydrolipoyllysine-residue (2-methylpropanoyl)transferase] lipoyllysine 2-oxidoreductase (decarboxylating, acceptor-2-methylpropanoylating) (EC 1.2.4.4), encoded by bckdha or bckdhb. KEGG R01701.
- H(+) + (S)-3-methyl-2-oxovalerate + Enzyme N6-(lipoyl)lysine ⇌ CO(2) + [Dihydrolipoyllysine-residue (2-methylpropanoyl)transferase] S-(2-methylbutanoyl)dihydrolipoyllysine in the intracellular. (S)-3-Methyl-2-oxopentanoate:[dihydrolipoyllysine-residue (2-methylpropanoyl)transferase] lipoyllysine 2-oxidoreductase (decarboxylating, acceptor-2-methylpropanoylating) (EC 1.2.4.4), encoded by bckdha or bckdhb. KEGG R04225.
- H(+) + 4-methyl-2-oxopentanoate + Enzyme N6-(lipoyl)lysine ⇌ CO(2) + [Dihydrolipoyllysine-residue (2-methylpropanoyl)transferase] S-(3-methylbutanoyl)dihydrolipoyllysine in the intracellular. 4-methyl-2-oxopentanoate:[dihydrolipoyllysine-residue (2-methylpropanoyl)transferase] lipoyllysine 2-oxidoreductase (decarboxylating, acceptor-2-methylpropanoylating) (EC 1.2.4.4), encoded by bckdha or bckdhb. KEGG R01702.
- CoA + pyruvate + NAD(+) ⇌ NADH(2-) + CO(2) + acetyl-CoA(4-) in the intracellular. pyruvate:NAD+ 2-oxidoreductase (CoA-acetylating) (EC 1.2.1.-, 1.2.1.51, 1.2.4.1, 1.8.1.4, 2.3.1.12), encoded by dlat or pdhb or dld or pdha1. KEGG R00209.
- acetyl-CoA(4-) + Carboxybiotin-carboxyl-carrier protein ⇌ malonyl-CoA(5-) + Holo-[carboxylase] in the intracellular. Acetyl-CoA:carbon-dioxide ligase (ADP-forming) (EC 6.4.1.2), encoded by LOC100566852. KEGG R04386.
- ATP + bicarbonate + Holo-[carboxylase] ⇌ Carboxybiotin-carboxyl-carrier protein + ADP + phosphate in the intracellular. biotin-carboxyl-carrier-protein:carbon-dioxide ligase (ADP-forming) (EC 6.3.4.14), encoded by LOC100566852. KEGG R04385.
- CoA + 2-oxoglutarate + NAD(+) ⇌ NADH(2-) + CO(2) + succinyl-CoA(5-) in the intracellular. 2-Oxoglutarate dehydrogenase complex (EC 1.2.1.52, 1.2.4.2, 1.8.1.4, 2.3.1.61), encoded by dlst or ogdh or ogdhl or dld. KEGG R08549.
- 2 H(+) + 2-oxoglutarate + Enzyme N6-(lipoyl)lysine ⇌ CO(2) + [Dihydrolipoyllysine-residue succinyltransferase] S-succinyldihydrolipoyllysine in the intracellular. 2-oxoglutarate:[dihydrolipoyllysine-residue succinyltransferase]-lipoyllysine 2-oxidoreductase (decarboxylating, acceptor-succinylating) (EC 1.2.4.2), encoded by dlst or ogdh or ogdhl or dld. KEGG R01700.
- H(+) + NADH(2-) + methylglyoxal ⇌ lactaldehyde + NAD(+) in the intracellular. Lactaldehyde:NAD+ 1-oxidoreductase (EC 1.1.1.21), encoded by LOC100564788. KEGG R02531.
- H(+) + lactaldehyde + NADPH ⇌ propane-1,2-diol + NADP(+) in the intracellular. Propane-1,2-diol:NAD+ 1-oxidoreductase (EC 1.1.1.21), encoded by LOC100564788. KEGG R02577.
- H(+) + 2 Farnesyl diphosphate + NADPH ⇌ 2 diphosphate(3-) + squalene + NADP(+) in the intracellular. squalene synthase (EC 2.5.1.21), encoded by LOC100560926. KEGG R06223.
- H2O + prop-2-ynal + NAD(+) ⇌ 2 H(+) + NADH(2-) + propynoate in the intracellular. 2-Propyn-1-al:NAD+ oxidoreductase (EC 1.2.1.3), encoded by aldh9a1 or aldh2 or aldh7a1 or LOC100562914. KEGG R02940.
- isocitrate(3-) ⇌ citrate in the intracellular. citrate hydroxymutase (EC 4.2.1.3), encoded by aco1 or aco2. KEGG R01324.
- 2 H2O + formaldehyde ⇌ methanol + hydrogen peroxide in the intracellular. methanol:hydrogen-peroxide oxidoreductase (EC 1.11.1.21, 1.11.1.6, 1.11.1.7), encoded by prdx6 or cat. KEGG R00602.
- AH2 + fumarate(2-) ⇌ succinate(2-) + an oxidized electron acceptor in the intracellular. succinate:acceptor oxidoreductase (EC 1.3.99.1), encoded by sdha or 100551576 or sdhb or sdhc. KEGG R00412.
- glycine + L-tyrosine zwitterion + L-aspartate(1-) + L-lysinium(1+) + L-threonine zwitterion + L-isoleucine zwitterion + L-leucine zwitterion + L-valine zwitterion + L-argininium(1+) + L-asparagine zwitterion + glutamate(1-) + L-glutamine zwitterion + L-proline + L-histidine zwitterion + L-alanine zwitterion + L-serine + L-cysteine zwitterion + L-methionine zwitterion + L-phenylalanine + L-tryptophan zwitterion + AMP + GMP(3-) + CMP + UMP(2-) + dAMP + dGMP(2-) + dCMP(2-) + dTMP + glycogen + ATP → ADP + phosphate + biomass in the biomass. BIOMASS_REACTION, no gene assigned.
- 3'-phosphoadenosine-5'-phosphosulfate + Chondroitin ⇌ Chondroitin 4-sulfate + adenosine 3',5'-bisphosphate in the intracellular. 3'-Phosphoadenylylsulfate:chondroitin 4'-sulfotransferase (EC 2.8.2.5), encoded by chst11 or chst12. KEGG R02180.
- H(+) + adenosine 3',5'-bisphosphate + alkyl sulfate ⇌ 3'-phosphoadenosine-5'-phosphosulfate + a primary alcohol in the intracellular. 3'-phosphoadenylyl-sulfate:alcohol sulfotransferase (EC 2.8.2.2), encoded by sult2b1. KEGG R00629.
- phenol + 3'-phosphoadenosine-5'-phosphosulfate ⇌ aryl sulfate + adenosine 3',5'-bisphosphate in the intracellular. 3'-Phosphoadenylylsulfate:phenol sulfotransferase (EC 2.8.2.1), encoded by LOC100561120. KEGG R01242.

Genes: LOC100566852, ak3, LOC100564788, hibch, aldh9a1, aldh2, aldh7a1, LOC100562914, chst11, chst12, sult2b1, LOC100561120, bckdha, bckdhb, aco1, aco2, LOC100560926, prdx6, cat, dlat, pdhb, dld, pdha1, dlst, ogdh, ogdhl, sdha, 100551576, sdhb, sdhc